Benzoate degradation - Leptospira kirschneri
KEGG pathway lkr00362
Organism: Leptospira kirschneri (Prokaryotes > Bacteria > Spirochaetota > Leptospira)
Projected from a reference pathway through KEGG orthologs, so not all of it need apply to this organism.
Class: Metabolism > Xenobiotics biodegradation and metabolism

Reactions
* 3-Oxoadipyl-CoA => Succinyl-CoA + Acetyl-CoA. Succinyl-CoA + Acetyl-CoA <=> CoA + 3-Oxoadipyl-CoA (R00829, EC 2.3.1.16). Catalysed by acetyl-CoA acyltransferase: FH602_06935, FH602_11820.
* 4-Hydroxybenzoyl-CoA => 4-Hydroxybenzoate. 4-Hydroxybenzoyl-CoA + H2O <=> 4-Hydroxybenzoate + CoA (R01301, EC 3.1.2.23). Catalysed by 4-hydroxybenzoyl-CoA thioesterase: FH602_20095.
* 3-Oxopimeloyl-CoA => Glutaryl-CoA. 3-Oxopimeloyl-CoA + CoA <=> Glutaryl-CoA + Acetyl-CoA (R05586, EC 2.3.1.16). Catalysed by acetyl-CoA acyltransferase: FH602_06935, FH602_11820.
* Acetoacetyl-CoA => Acetyl-CoA. 2 Acetyl-CoA <=> CoA + Acetoacetyl-CoA (R00238, EC 2.3.1.16, 2.3.1.9). Catalysed by acetyl-CoA C-acetyltransferase: FH602_06855, FH602_10475; acetyl-CoA acyltransferase: FH602_06935, FH602_11820.
